# Phosphotransferase system (PTS) - Marisediminicola antarctica
KEGG pathway mant02060
Organism: Marisediminicola antarctica (Prokaryotes > Bacteria > Actinomycetota > Marisediminicola)
Derived from the reference map by orthology, which does not show that the pathway is active here.
Class: Environmental Information Processing > Membrane transport

Interactions and regulation (reference wiring, genes placed by orthology):
BHD05_00200 [ptsI] activates BHD05_04765 [ptsH]/BHD05_06060 [ptsH]/BHD05_10585 [ptsH] by phosphorylation.
BHD05_04765 [ptsH]/BHD05_06060 [ptsH]/BHD05_10585 [ptsH] activates BHD05_04775 [cmtB]/BHD05_04770 [mtlA] and the complex of BHD05_00100 [ulaC] + BHD05_00095 [ulaB] by phosphorylation.
BHD05_04775 [cmtB]/BHD05_04770 [mtlA] is linked to D-Mannitol 1-phosphate (relation type not given).
The complex of BHD05_00100 [ulaC] + BHD05_00095 [ulaB] is linked to L-Ascorbate 6-phosphate (relation type not given).
BHD05_04765 [ptsH]/BHD05_06060 [ptsH]/BHD05_10585 [ptsH] activates BHD05_06065 [fruA] by phosphorylation.
BHD05_06070 [fruK] is linked to beta-D-Fructose 1,6-bisphosphate (relation type not given).
Mannitol is linked to BHD05_04775 [cmtB]/BHD05_04770 [mtlA] (relation type not given).
Ascorbate is linked to the complex of BHD05_00100 [ulaC] + BHD05_00095 [ulaB] (relation type not given).

Genes:
BHD05_00200: phosphoenolpyruvate--protein phosphotransferase [K08483; EC 2.7.3.9]
BHD05_04765: phosphotransferase [K02784]
BHD05_06060: hypothetical protein [K02784]
BHD05_10585: dihydroxyacetone kinase [K02784]
BHD05_04775: PTS mannitol transporter subunit IIA [K02798; EC 2.7.1.197]
BHD05_04770: PTS mannitol transporter subunit IIB [K02800; EC 2.7.1.197]
BHD05_00100: PTS ascorbate transporter subunit IIA [K02821; EC 2.7.1.194]
BHD05_00095: PTS ascorbate transporter subunit IIB [K02822; EC 2.7.1.194]
BHD05_06065: PTS lactose transporter subunit IIC [K02770; EC 2.7.1.202]
BHD05_06070: 1-phosphofructokinase [K00882; EC 2.7.1.56]
